Gut microbiome atlas model msp_1021: Drug metabolism - other enzymes
Organism: Clostridia bacterium CIM:MAG 232 (metagenomic species pangenome msp_1021)
9 reactions.
The model file names no subsystems; reactions are grouped by the subsystem or pathway that their identifiers have in BiGG, VMH, KEGG or MetaCyc, so a group may be only a fragment of its pathway.

reaction | equation | compartment | EC | gene rule | PMID
5'-deoxy-5-fluorocytidine aminohydrolase | NH3 + Doxifluridine -> H2O + H+ + 5'-Deoxy-5-fluorocytidine | cytosol | 3.5.4.5 | - | -
5,6-dihydro-5-fluorouracil amidohydrolase | H2O + 5-Fluorodihydrouracil -> H+ + 2-Fluoro-3-ureidopropionic acid | cytosol | 3.5.2.2 | - | -
ATP:5-fluorouridine 5'-phosphotransferase | ATP + 5-Fluorouridine <-> ADP + 5-Fluorouridine monophosphate | cytosol | 2.7.1.48 | - | -
ATP:5-fluorodeoxyuridine 5'-phosphotransferase | ATP + Floxuridine -> ADP + 5-Fluorodeoxyuridine monophosphate | cytosol | 2.7.1.21 | - | -
6-thioinosine 5'-monophosphate:diphosphate | PRPP + Mercaptopurine <-> PPi + 6-Thioinosine 5'-monophosphate | cytosol | 2.4.2.8 | - | -
6-methylthiopurine 5'-monophosphate ribonucleotide:diphosphate | PRPP + 6-Methylmercaptopurine -> PPi + 6-Methylthioinosine-5'-monophosphate | cytosol | 2.4.2.8 | - | -
6-thioguanosine monophosphate:diphosphate | PRPP + Thioguanine <-> PPi + 6-Thioguanosine monophosphate | cytosol | 2.4.2.8 | - | -
6-thioxanthine 5'-monophosphate:L-glutamine amido-ligase | PPi + AMP + L-Glutamate + H+ + 6-Thioguanosine monophosphate -> H2O + ATP + L-Glutamine + 6-Thioxanthine 5'-monophosphate | cytosol | 6.3.5.2 | - | -
SN38 glucuronide glucuronosohydrolase | H2O + SN-38G -> Glucuronate + SN-38 | cytosol | 3.2.1.31 | - | -